# Protein modification > phosphorylation > protein serine/threonine phosphatase superfamily > PPM/PP2C Mn/Mg-dependent phosphatase families > clade A phosphatase

Organism: Amborella trichopoda
Source: MapMan bin assignment (PLAZA 5.0)

Genes assigned to this bin (5):
ATR0787G128, ATR0559G143, ATR0051G043, ATR0680G081, ATR0705G145

Identifier: 18.4.25.2.1
Parent bin: Protein modification > phosphorylation > protein serine/threonine phosphatase superfamily > PPM/PP2C Mn/Mg-dependent phosphatase families
